Fatty Acid Metabolism in Corynebacterium glyciniphilum AJ 3170
Subsystem of EMBL GEMs Corynebacterium glyciniphilum AJ 3170, a genome-scale metabolic model of Corynebacterium glyciniphilum AJ 3170. It holds 7 reactions and 5 genes.
The model file names no subsystems; reactions are grouped by the subsystem or pathway that their identifiers have in BiGG, VMH, KEGG or MetaCyc, so a group may be only a fragment of its pathway.

- H+ + NADPH + O2 + Palmitoyl-CoA (n-C16:0CoA) => 2 H2O + Hexadecenoyl-CoA (n-C16:1CoA) + NADP+ in the cytosol. Palmitoyl CoA desaturase  n C160CoA   n C161CoA (EC 1.14.19.1), encoded by WP_038546162.1.
- ATP + 7 CoA + 6 FAD + 6 H2O + 6 NAD+ + Tetradecanoate (n-C14:0) => 7 Acetyl-CoA + AMP + 6 FADH2 + 6 H+ + 6 NADH + Diphosphate in the cytosol. Fatty acid oxidation (tetradecanoate), encoded by WP_038549244.1 and WP_038550446.1 and WP_038550448.1 and WP_038551407.1.
- ATP + 9 CoA + 7 FAD + 8 H2O + 8 NAD+ + Octadecenoate (n-C18:1) => 9 Acetyl-CoA + AMP + 7 FADH2 + 8 H+ + 8 NADH + Diphosphate in the cytosol. FAO10, encoded by WP_038549244.1 and WP_038550446.1 and WP_038550448.1 and WP_038551407.1.
- ATP + 8 CoA + 6 FAD + 7 H2O + Hexadecenoate (n-C16:1) + 7 NAD+ => 8 Acetyl-CoA + AMP + 6 FADH2 + 7 H+ + 7 NADH + Diphosphate in the cytosol. FAO11, encoded by WP_038549244.1 and WP_038550446.1 and WP_038550448.1 and WP_038551407.1.
- ATP + 8 CoA + 7 FAD + 7 H2O + Hexadecanoate (n-C16:0) + 7 NAD+ => 8 Acetyl-CoA + AMP + 7 FADH2 + 7 H+ + 7 NADH + Diphosphate in the cytosol. Fatty acid oxidation (n-C16:0), encoded by WP_038549244.1 and WP_038550446.1 and WP_038550448.1 and WP_038551407.1.
- ATP + 9 CoA + 8 FAD + 8 H2O + 8 NAD+ + Octadecanoate (n-C18:0) => 9 Acetyl-CoA + AMP + 8 FADH2 + 8 H+ + 8 NADH + Diphosphate in the cytosol. Fatty acid oxidation (octadecanoate), encoded by WP_038549244.1 and WP_038550446.1 and WP_038550448.1 and WP_038551407.1.
- 3 H+ + Malonyl-CoA + 2 NADPH + Octadecanoate (n-C18:0) => CO2 + CoA + H2O + 2 NADP+ + Arachidic acid in the cytosol. FAS200, no gene assigned.

Genes: WP_038546162.1, WP_038549244.1, WP_038550446.1, WP_038550448.1, WP_038551407.1